Arginine and proline metabolism in Halanaerobium congolense WG6
Subsystem of EMBL GEMs Halanaerobium congolense WG6, a genome-scale metabolic model of Halanaerobium congolense WG6. It holds 13 reactions and 13 genes.
The model file names no subsystems; reactions are grouped by the subsystem or pathway that their identifiers have in BiGG, VMH, KEGG or MetaCyc, so a group may be only a fragment of its pathway.

reaction | equation | compartment | EC | gene rule | PMID
ACGK: Acetylglutamate kinase | N-Acetyl-L-glutamate + ATP -> N-Acetyl-L-glutamyl 5-phosphate + ADP | cytosol | 2.7.2.8 | WP_089716219.1 | -
AGPR: N-acetyl-g-glutamyl-phosphate reductase | N-Acetyl-L-glutamate 5-semialdehyde + Nicotinamide adenine dinucleotide phosphate + Phosphate <-> N-Acetyl-L-glutamyl 5-phosphate + H+ + Nicotinamide adenine dinucleotide phosphate - reduced | cytosol | 1.2.1.38 | WP_089716220.1 | -
ACOTA: Acetylornithine transaminase | N2-Acetyl-L-ornithine + 2-Oxoglutarate <-> N-Acetyl-L-glutamate 5-semialdehyde + L-Glutamate | cytosol | 2.6.1.11 | WP_089716218.1 | -
GLU5K: Glutamate 5-kinase | ATP + L-Glutamate -> ADP + L-Glutamate 5-phosphate | cytosol | 2.7.2.11 | proB | -
G5SD: Glutamate-5-semialdehyde dehydrogenase | L-Glutamate 5-phosphate + H+ + Nicotinamide adenine dinucleotide phosphate - reduced -> L-Glutamate 5-semialdehyde + Nicotinamide adenine dinucleotide phosphate + Phosphate | cytosol | 1.2.1.41 | WP_073156856.1 | -
G5SADs: L-glutamate 5-semialdehyde dehydratase (spontaneous) | L-Glutamate 5-semialdehyde -> 1-Pyrroline-5-carboxylate + H+ + H2O | cytosol | - | none (spontaneous) | -
P5CR: Pyrroline-5-carboxylate reductase | 1-Pyrroline-5-carboxylate + 2 H+ + Nicotinamide adenine dinucleotide phosphate - reduced -> Nicotinamide adenine dinucleotide phosphate + L-Proline | cytosol | 1.5.1.2 | proC | -
P5CRx: Pyrroline-5-carboxylate reductase(nadh) | 1-Pyrroline-5-carboxylate + 2 H+ + Nicotinamide adenine dinucleotide - reduced -> Nicotinamide adenine dinucleotide + L-Proline | cytosol | 1.5.99.8 | proC | -
CBPS: Carbamoyl-phosphate synthase (glutamine-hydrolysing) | 2 ATP + L-Glutamine + H2O + Bicarbonate -> 2 ADP + Carbamoyl phosphate + L-Glutamate + 2 H+ + Phosphate | cytosol | 6.3.5.5 | (carA and WP_089655874.1) or (carA and WP_089716174.1) or (carA and C7954_RS03965) | -
OCBT: Ornithine carbamoyltransferase | Carbamoyl phosphate + Ornithine <-> L-Citrulline + H+ + Phosphate | cytosol | 2.1.3.3 | WP_073158202.1 | -
ARGSS: Argininosuccinate synthase | L-Aspartate + ATP + L-Citrulline -> AMP + N(omega)-(L-Arginino)succinate + H+ + Diphosphate | cytosol | 6.3.4.5 | C7954_RS00870 | -
ARGSL: Argininosuccinate lyase | N(omega)-(L-Arginino)succinate <-> L-Arginine + Fumarate | cytosol | 4.3.2.1 | argH | -
ORNTA: Ornithine transaminase | 2-Oxoglutarate + Ornithine -> L-Glutamate + L-Glutamate 5-semialdehyde | cytosol | 2.6.1.13 | WP_089716218.1 | -

Genes: WP_089716219.1, WP_089716218.1, WP_089716220.1, argH, C7954_RS00870, carA, WP_089655874.1, WP_089716174.1, C7954_RS03965, WP_073156856.1, proB, WP_073158202.1, proC